Steroid biosynthesis in Columba livia

Class: Lipid metabolism. Proteins placed by automatic annotation (unreviewed entries).

Other members. Genes: A306_00006461 (A0A2I0MEQ0)
